# Cysteine and methionine metabolism - Geotrypetes seraphini (Gaboon caecilian)
KEGG pathway gsh00270
Organism: Geotrypetes seraphini (Gaboon caecilian) (Eukaryotes > Animals > Amphibians > Gymnophiona)
Projected from a reference pathway through KEGG orthologs, so not all of it need apply to this organism.
Class: Metabolism > Amino acid metabolism

Cysteine and methionine are sulfur-containing amino acids. Cysteine is synthesized from serine through different pathways in different organism groups. In bacteria and plants, cysteine is converted from serine (via acetylserine) by transfer of hydrogen sulfide. In animals, methionine-derived homocysteine is used as sulfur source and its condensation product with serine (cystathionine) is converted to cysteine. Cysteine is metabolized to pyruvate in multiple routes. Methionine is an essential amino acid, which animals cannot synthesize. In bacteria and plants, methionine is synthesized from aspartate. S-Adenosylmethionine (SAM), synthesized from methionine and ATP, is a methyl group donor in many important transfer reactions including DNA methylation for regulation of gene expression. SAM may also be used to regenerate methionine in the methionine salvage pathway.

## Methionine salvage pathway (module M00034, complete in this genome)
1) L-Methionine => S-Adenosyl-L-methionine. Orthophosphate + Diphosphate + S-Adenosyl-L-methionine <=> ATP + L-Methionine + H2O (R00177, EC 2.5.1.6). Catalysed by S-adenosylmethionine synthetase: MAT2B (117351890), MAT1A (117360063), MAT2A (117362611).
2) S-Adenosyl-L-methionine => S-Adenosylmethioninamine. S-Adenosyl-L-methionine + H+ <=> S-Adenosylmethioninamine + CO2 (R00178, EC 4.1.1.50). Catalysed by S-adenosylmethionine decarboxylase: AMD1 (117356811).
3) S-Adenosylmethioninamine => 5'-Methylthioadenosine. S-Adenosylmethioninamine + Putrescine <=> 5'-Methylthioadenosine + Spermidine (R01920, EC 2.5.1.16). Catalysed by spermidine synthase: SRM (117349146).
4) 5'-Methylthioadenosine => 5-Methylthio-D-ribose. Reaction R01401. No gene is listed for this step.
5) 5-Methylthio-D-ribose => S-Methyl-5-thio-D-ribose 1-phosphate. Reaction R04143. No gene is listed for this step.
* Alternative to steps 4-5: 5'-Methylthioadenosine => S-Methyl-5-thio-D-ribose 1-phosphate. 5'-Methylthioadenosine + Orthophosphate <=> Adenine + S-Methyl-5-thio-D-ribose 1-phosphate (R01402, EC 2.4.2.28). Catalysed by 5'-methylthioadenosine phosphorylase: MTAP (117347953); purine-nucleoside/S-methyl-5'-thioadenosine phosphorylase / adenosine deaminase: LACC1 (117362739).
6) S-Methyl-5-thio-D-ribose 1-phosphate <=> S-Methyl-5-thio-D-ribulose 1-phosphate (R04420, EC 5.3.1.23). Catalysed by methylthioribose-1-phosphate isomerase: MRI1 (117350874).
7) S-Methyl-5-thio-D-ribulose 1-phosphate => 2,3-Diketo-5-methylthiopentyl-1-phosphate. S-Methyl-5-thio-D-ribulose 1-phosphate <=> 2,3-Diketo-5-methylthiopentyl-1-phosphate + H2O (R07392, EC 4.2.1.109). Catalysed by methylthioribulose-1-phosphate dehydratase: APIP (117352092).
8) 2,3-Diketo-5-methylthiopentyl-1-phosphate => 2-Hydroxy-3-keto-5-methylthiopentenyl-1-phosphate. Reaction R07393. No gene is listed for this step.
9) 2-Hydroxy-3-keto-5-methylthiopentenyl-1-phosphate => 1,2-Dihydroxy-5-(methylthio)pent-1-en-3-one. Reaction R07394. No gene is listed for this step.
* Alternative to steps 8-9: 2,3-Diketo-5-methylthiopentyl-1-phosphate => 1,2-Dihydroxy-5-(methylthio)pent-1-en-3-one. 2,3-Diketo-5-methylthiopentyl-1-phosphate + H2O <=> 1,2-Dihydroxy-5-(methylthio)pent-1-en-3-one + Orthophosphate (R07395, EC 3.1.3.77). Catalysed by enolase-phosphatase E1: ENOPH1 (117345578).
10) 1,2-Dihydroxy-5-(methylthio)pent-1-en-3-one => 4-Methylthio-2-oxobutanoic acid. 1,2-Dihydroxy-5-(methylthio)pent-1-en-3-one + Oxygen <=> 4-Methylthio-2-oxobutanoic acid + Formate (R07364, EC 1.13.11.54). Catalysed by 1,2-dihydroxy-3-keto-5-methylthiopentene dioxygenase: ADI1 (117356432).
11) 4-Methylthio-2-oxobutanoic acid => L-Methionine. 4-Methylthio-2-oxobutanoic acid + L-Glutamate <=> L-Methionine + 2-Oxoglutarate (R07396, EC 2.6.1.5). Catalysed by tyrosine aminotransferase: TAT (117359279).

## Methionine degradation (module M00035, complete in this genome)
1) L-Methionine => S-Adenosyl-L-methionine. Reaction R00177 (MAT2B, MAT1A, MAT2A), as in step 1 of module M00034.
2) S-Adenosyl-L-methionine => S-Adenosyl-L-homocysteine. S-Adenosyl-L-methionine + DNA cytosine <=> S-Adenosyl-L-homocysteine + 5-Methylcytosine in DNA (R04858, EC 2.1.1.37). Catalysed by DNA (cytosine-5)-methyltransferase 1: DNMT1 (117349542); DNA (cytosine-5)-methyltransferase 3: DNMT3A (117356350).
3) S-Adenosyl-L-homocysteine => L-Homocysteine. S-Adenosyl-L-homocysteine + H2O <=> Adenosine + L-Homocysteine (R00192, EC 3.13.2.1). Catalysed by adenosylhomocysteinase: AHCYL1 (117347700), AHCY (117369350), AHCYL2 (117366754).
4) L-Serine + L-Homocysteine => L-Cystathionine. L-Serine + L-Homocysteine <=> L-Cystathionine + H2O (R01290, EC 4.2.1.22). Catalysed by cystathionine beta-synthase: CBS (117359439).

## Further reactions
* L-Cystathionine => L-Homocysteine. L-Cystathionine + H2O <=> L-Homocysteine + Ammonia + Pyruvate (R01286, EC 4.4.1.13). Catalysed by kynurenine---oxoglutarate transaminase / cysteine-S-conjugate beta-lyase / glutamine---phenylpyruvate transaminase: KYAT3 (117346481), KYAT1 (117368405).
* L-Homocysteine => L-Methionine. 5-Methyltetrahydrofolate + L-Homocysteine <=> Tetrahydrofolate + L-Methionine (R00946, EC 2.1.1.13). Catalysed by 5-methyltetrahydrofolate--homocysteine methyltransferase: MTR (117356505).
* L-Cystathionine <=> L-Cysteine. L-Cystathionine + H2O <=> L-Cysteine + Ammonia + 2-Oxobutanoate (R01001, EC 4.4.1.1). Catalysed by cystathionine gamma-lyase: CTH (117346940).
* S-Adenosyl-L-methionine => S-Adenosyl-L-homocysteine. S-Adenosyl-L-methionine + Glycine <=> S-Adenosyl-L-homocysteine + Sarcosine (R00367, EC 2.1.1.20). Catalysed by glycine N-methyltransferase: GNMT (117357772).
* S-Adenosylmethioninamine => 5'-Methylthioadenosine. S-Adenosylmethioninamine + Spermidine <=> 5'-Methylthioadenosine + Spermine (R02869, EC 2.5.1.22). Catalysed by spermine synthase: SMS (117362427).
* 1,2-Dihydroxy-5-(methylthio)pent-1-en-3-one => 3-(Methylthio)propanoate. 1,2-Dihydroxy-5-(methylthio)pent-1-en-3-one + Oxygen <=> 3-(Methylthio)propanoate + Formate + CO (R07363, EC 1.13.11.53). Catalysed by 1,2-dihydroxy-3-keto-5-methylthiopentene dioxygenase: ADI1.
* L-Homocysteine => L-Methionine. Betaine + L-Homocysteine <=> N,N-Dimethylglycine + L-Methionine (R02821, EC 2.1.1.5). Catalysed by betaine-homocysteine S-methyltransferase: 117353538.
* L-Homocysteine => L-Methionine. S-Methyl-L-methionine + L-Homocysteine <=> 2 L-Methionine (R11063, EC 2.1.1.10). Catalysed by homocysteine S-methyltransferase: 117362907.
* 2-Oxobutanoate <=> (S)-2-Aminobutanoate. (S)-2-Aminobutanoate + 2-Oxoglutarate <=> 2-Oxobutanoate + L-Glutamate (R10991, EC 2.6.1.42). Catalysed by branched-chain amino acid aminotransferase: BCAT1 (117364342), BCAT2 (117367520).
* (S)-2-Aminobutanoate => gamma-L-Glutamyl-L-2-aminobutyrate. ATP + L-Glutamate + (S)-2-Aminobutanoate <=> ADP + Orthophosphate + gamma-L-Glutamyl-L-2-aminobutyrate (R10993, EC 6.3.2.2). Catalysed by glutamate---cysteine ligase catalytic subunit: GCLC (117356854); glutamate---cysteine ligase regulatory subunit: GCLM (117346789).
* gamma-L-Glutamyl-L-2-aminobutyrate => Ophthalmate. ATP + gamma-L-Glutamyl-L-2-aminobutyrate + Glycine <=> ADP + Orthophosphate + Ophthalmate (R10994, EC 6.3.2.3). Catalysed by glutathione synthase: GSS (117369347).
* 2-Oxobutanoate <=> (S)-2-Aminobutanoate. L-Alanine + 2-Oxobutanoate <=> Pyruvate + (S)-2-Aminobutanoate (R10992, EC 2.6.1.44). Catalysed by alanine-glyoxylate transaminase / (R)-3-amino-2-methylpropionate-pyruvate transaminase: AGXT2 (117354957).
* L-Cysteine <=> Pyruvate. L-Cysteine + H2O <=> Hydrogen sulfide + Pyruvate + Ammonia (R00782, EC 4.4.1.1, 4.4.1.13). Catalysed by kynurenine---oxoglutarate transaminase / cysteine-S-conjugate beta-lyase / glutamine---phenylpyruvate transaminase: KYAT3, KYAT1; cystathionine gamma-lyase: CTH.
* L-Cysteine => 3-Sulfino-L-alanine. L-Cysteine + Oxygen <=> 3-Sulfino-L-alanine (R00893, EC 1.13.11.20). Catalysed by cysteine dioxygenase: CDO1 (117352566).
* 3-Sulfino-L-alanine => 3-Sulfinylpyruvate. 3-Sulfino-L-alanine + 2-Oxoglutarate <=> 3-Sulfinylpyruvate + L-Glutamate (R02619, EC 2.6.1.1). Catalysed by aspartate aminotransferase, cytoplasmic: GOT1L1 (117362948), GOT1 (117359949); aspartate aminotransferase, mitochondrial: GOT2 (117359366).
* Mercaptopyruvate => 3-Mercaptolactate. 3-Mercaptolactate + NAD+ <=> Mercaptopyruvate + NADH + H+ (R03104, EC 1.1.1.27). Catalysed by L-lactate dehydrogenase: 117351956, LDHB (117364096).
* Mercaptopyruvate => Pyruvate. Mercaptopyruvate + Thioredoxin <=> Hydrogen sulfide + Pyruvate + Thioredoxin disulfide (R03105, EC 2.8.1.2). Catalysed by thiosulfate/3-mercaptopyruvate sulfurtransferase: 117353677, 117353678.
* L-Cysteine <=> Mercaptopyruvate. L-Cysteine + 2-Oxoglutarate <=> Mercaptopyruvate + Glutamate (R00896, EC 2.6.1.1). Catalysed by aspartate aminotransferase, cytoplasmic: GOT1L1, GOT1; aspartate aminotransferase, mitochondrial: GOT2.
* L-Cysteate <=> 3-Sulfopyruvate. L-Cysteate + 2-Oxoglutarate <=> 3-Sulfopyruvate + L-Glutamate (R02433, EC 2.6.1.1). Catalysed by aspartate aminotransferase, cytoplasmic: GOT1L1, GOT1; aspartate aminotransferase, mitochondrial: GOT2.
* L-Cystine => Thiocysteine. L-Cystine + H2O <=> Pyruvate + Ammonia + Thiocysteine (R02408, EC 4.4.1.1, 4.4.1.13). Catalysed by kynurenine---oxoglutarate transaminase / cysteine-S-conjugate beta-lyase / glutamine---phenylpyruvate transaminase: KYAT3, KYAT1; cystathionine gamma-lyase: CTH.
* L-Serine => Dehydroalanine. L-Serine <=> Dehydroalanine + H2O (R00590, EC 4.3.1.17). Catalysed by L-serine/L-threonine ammonia-lyase: SDS (117365601).
* O-Phospho-L-serine <=> 3-Phosphonooxypyruvate. O-Phospho-L-serine + 2-Oxoglutarate <=> 3-Phosphonooxypyruvate + L-Glutamate (R04173, EC 2.6.1.52). Catalysed by phosphoserine aminotransferase: PSAT1 (117366735).
* 3-Phosphonooxypyruvate <=> 3-Phospho-D-glycerate. 3-Phospho-D-glycerate + NAD+ <=> 3-Phosphonooxypyruvate + NADH + H+ (R01513, EC 1.1.1.95). Catalysed by D-3-phosphoglycerate dehydrogenase / 2-oxoglutarate reductase: PHGDH (117361486).
* (2R)-3-Sulfolactate <=> 3-Sulfopyruvate. (2R)-3-Sulfolactate + NAD+ <=> 3-Sulfopyruvate + NADH + H+ (R07136, EC 1.1.1.37). Catalysed by malate dehydrogenase: MDH1 (117356599); malate dehydrogenase: MDH2 (117348826).

## Compounds on the reference map, across all species
S-Adenosyl-L-methionine; S-Adenosyl-L-homocysteine; Pyruvate; L-Alanine; L-Aspartate; Glutathione; Sulfate; L-Serine; L-Methionine; Sulfite; L-Cysteine; 2-Oxobutanoate; L-Homocysteine; 5'-Methylthioadenosine; 3-Phospho-D-glycerate; L-Homoserine; Hydrogen sulfide; Methanethiol; L-Aspartate 4-semialdehyde; L-Cystine; L-Cysteate; 3-Sulfino-L-alanine; D-Cysteine; Mercaptopyruvate; O-Acetyl-L-serine; O-Phospho-L-serine; O-Acetyl-L-homoserine; O-Succinyl-L-homoserine; S-Adenosylmethioninamine; 4-Methylthio-2-oxobutanoic acid; 1-Aminocyclopropane-1-carboxylate; L-Homocystine; Thiocysteine; Dehydroalanine; L-Cystathionine; (S)-2-Aminobutanoate; L-Methionine S-oxide; 4-Phospho-L-aspartate; 5-Methylthio-D-ribose; N-Formylmethionine; 3-Phosphonooxypyruvate; S-Inosyl-L-homocysteine; S-Ribosyl-L-homocysteine; S-Methyl-5-thio-D-ribose 1-phosphate; S-Methyl-5-thio-D-ribulose 1-phosphate; Nicotianamine; Aminoacyl-L-methionine; S-Glutathionyl-L-cysteine; 3-Sulfinylpyruvate; 3-Sulfopyruvate; 3-Mercaptolactate; S-Sulfo-L-cysteine; Ethylene; 3-(Methylthio)propanoate; Sulfur dioxide; 1-Deoxy-D-xylulose 5-phosphate; HSO3-; (S)-3-Sulfolactate; (2R)-3-Sulfolactate; 1,2-Dihydroxy-5-(methylthio)pent-1-en-3-one; 2,3-Diketo-5-methylthiopentyl-1-phosphate; 2-Hydroxy-3-keto-5-methylthiopentenyl-1-phosphate; N-Acyl-L-homoserine lactone; 5'-S-Methyl-5'-thioinosine; gamma-L-Glutamyl-L-2-aminobutyrate; Ophthalmate; S-Methyl-1-thio-D-xylulose 5-phosphate

## Modules complete in this genome
* Methionine degradation (M00035)
* Methionine salvage pathway (M00034)
* Cysteine biosynthesis, homocysteine + serine => cysteine (M00338)

## Related pathways
* Glycolysis / Gluconeogenesis; Alanine, aspartate and glutamate metabolism; Glycine, serine and threonine metabolism; Valine, leucine and isoleucine biosynthesis; Taurine and hypotaurine metabolism; Glutathione metabolism; Pyruvate metabolism; Propanoate metabolism; Pantothenate and CoA biosynthesis; Terpenoid backbone biosynthesis; Sulfur metabolism
